Ligand: Pag.B16G000245.1.v3.1
Organism: Populus alba x Populus glandulosa

Receptors in cell-cell communication lists:
1. Pag.B08G000590.2.v3.1: listed by PlantPhoneDB; from orthologs
2. Pag.B08G000590.7.v3.1: listed by PlantPhoneDB; from orthologs